# RNA processing > pre-mRNA splicing > U12-type-intron-specific minor spliceosome > U11/U12 small nuclear ribonucleoprotein particle (snRNP) > protein factor (U11/U12-20K)

Organism: Zea mays
Source: MapMan bin assignment (PLAZA 5.0)

Genes assigned to this bin (1):
- LOC103634705 (zinc finger CCCH domain-containing protein 3)

Identifier: 16.2.4.2.1
Parent bin: RNA processing > pre-mRNA splicing > U12-type-intron-specific minor spliceosome > U11/U12 small nuclear ribonucleoprotein particle (snRNP)
